A KEGG organism pathway
Organism: Candidatus Protofrankia datiscae (Prokaryotes > Bacteria > Actinomycetota > Protofrankia)
Projected from a reference pathway through KEGG orthologs, so not all of it need apply to this organism.

Genes
FsymDg_3175: DNA polymerase III, epsilon subunit [K02342; EC 2.7.7.7]
FsymDg_3357: DNA polymerase III, alpha subunit [K02337; EC 2.7.7.7]
FsymDg_0598: DNA polymerase III, subunits gamma and tau [K02343; EC 2.7.7.7]
FsymDg_4342: DNA polymerase III, delta prime subunit [K02341; EC 2.7.7.7]
FsymDg_1611: DNA polymerase III, delta subunit [K02340; EC 2.7.7.7]
FsymDg_0007: DNA polymerase III, beta subunit [K02338; EC 2.7.7.7]
FsymDg_4518: replicative DNA helicase [K02314; EC 5.6.2.3]
FsymDg_1643: DNA primase [K02316; EC 2.7.7.101]
FsymDg_0122: single-strand binding protein [K03111]
FsymDg_1480: single-strand binding protein [K03111]
FsymDg_3726: single-strand binding protein [K03111]
FsymDg_4360: single-strand binding protein [K03111]
FsymDg_4521: single-strand binding protein [K03111]
FsymDg_4554: single-strand binding protein [K03111]
FsymDg_3035: Phosphoglycerate mutase [K22316; EC 3.1.26.4, 3.1.3.73]
FsymDg_3670: Ribonuclease H [K03470; EC 3.1.26.4]
FsymDg_2135: DNA polymerase I [K02335; EC 2.7.7.7]
FsymDg_3774: DNA ligase [K01972; EC 6.5.1.2]

Name of this pathway: DNA replication - Candidatus Protofrankia datiscae
KEGG pathway fsy03030
Class: Genetic Information Processing > Replication and repair
